Pathway: Cobalamin transport and metabolism - Leisingera sp. NJS204
KEGG pathway lej04980
Organism: Leisingera sp. NJS204 (Prokaryotes > Bacteria > Alphaproteobacteria > Leisingera)
Projected from a reference pathway through KEGG orthologs, so not all of it need apply to this organism.
Class: Organismal Systems > Digestive system

## Interactions and regulation (reference wiring, genes placed by orthology)
Key: -> activation, -| inhibition, => induced expression, =| repressed expression, --- binding, -+- dissociation, ..> indirect effect, -/- lost interaction, ... state change.
ETW24_00885 [MMAB] -> Cob(II)alamin (binding/association)
Cobamide coenzyme -> ETW24_07365 [MUT]
Cobamide coenzyme --- meaB
meaB --- ETW24_07365 [MUT]

## Genes
ETW24_00885: cob(I)yrinic acid a,c-diamide adenosyltransferase [K00798; EC 2.5.1.17]
meaB (ETW24_06445): methylmalonyl Co-A mutase-associated GTPase MeaB [K07588; EC 3.6.5.-]
ETW24_07365: methylmalonyl-CoA mutase [K01847; EC 5.4.99.2]
bmt (ETW24_11240): betaine--homocysteine S-methyltransferase [K00548; EC 2.1.1.13]
ETW24_09920: methyltetrahydrofolate cobalamin methyltransferase [K00548; EC 2.1.1.13]
